Klebsiella michiganensis KCTC 1686

Carbohydrate-active enzymes of this genome, by CAZy family (locus or protein name [GenBank protein]).
Taxonomy ID: 1006551
Lineage: cellular organisms; Bacteria; Pseudomonadati; Pseudomonadota; Gammaproteobacteria; Enterobacterales; Enterobacteriaceae; Klebsiella; Klebsiella michiganensis
Glycoside Hydrolases (GH) in 86 proteins; GlycosylTransferases (GT) in 50 proteins; Polysaccharide Lyases (PL) in 7 proteins; Carbohydrate Esterases (CE) in 5 proteins; Auxiliary Activitys (AA) in 1 proteins; Carbohydrate-Binding Modules (CBM) in 20 proteins

GH1 (9): KOX_02465 [AEX02234.1]; KOX_13335 [AEX04391.1]; KOX_01670 [AEX02079.1]; KOX_27145 (CelA) [AEX07136.1]; KOX_00740 [AEX01893.1]; KOX_25655 [AEX06842.1]; KOX_00650 [AEX01877.1]; KOX_15175 (fragment) [AEX04759.1]; KOX_21960 [AEX06112.1]
GH2 (2): KOX_03235 (EbgA) [AEX02386.1]; KOX_21415 (LacZ) [AEX06003.1]
GH3 (4): KOX_25615 [AEX06834.1]; KOX_17360 [AEX05194.1]; KOX_23455 [AEX06407.1]; KOX_18370 [AEX05396.1]
GH4 (6): KOX_09245 [AEX03575.1]; KOX_16445 [AEX05011.1]; KOX_06480 [AEX03026.1]; KOX_18215 [AEX05365.1]; KOX_06100 [AEX02953.1]; KOX_24775 [AEX06670.1]
GH5+CBM35 (1): KOX_00745 [AEX01894.1]
GH8 (2): KOX_05385 [AEX02812.1]; KOX_05440 (fragment) [AEX02823.1]
GH13 (5): KOX_09255 [AEX03577.1]; KOX_22195 [AEX06159.1]; KOX_24145 [AEX06544.1]; KOX_05655 (MalS) [AEX02866.1]; KOX_20445 [AEX05811.1]
GH18 (2): KOX_18005 [AEX05323.1]; KOX_13935 (fragment) [AEX04511.1]
GH18+CBM5 (2): KOX_10495 [AEX03825.1]; KOX_13930 (fragment) [AEX04510.1]
GH19 (1): KOX_15445 (fragment) [AEX04813.1]
GH19+CBM73 (1): KOX_11530 [AEX04032.1]
GH23 (5): KOX_23475 (EmtA) [AEX06411.1]; KOX_02765 (MltC) [AEX02294.1]; KOX_10355 [AEX03797.1]; KOX_08350 [AEX03398.1]; KOX_27500 [AEX07206.1]
GH23+CBM50+CBM50 (1): KOX_11645 (MltD) [AEX04055.1]
GH24 (2): KOX_17680 [AEX05258.1]; KOX_05320 [AEX02801.1]
GH28 (3): KOX_12240 [AEX04174.1]; KOX_13235 [AEX04371.1]; KOX_27165 [AEX07140.1]
GH31 (2): KOX_06150 [AEX02963.1]; KOX_15200 [AEX04764.1]
GH32 (3): KOX_13360 [AEX04396.1]; KOX_01765 [AEX02098.1]; KOX_07150 [AEX03160.1]
GH32+CBM38+GH32 (1): KOX_13550 [AEX04434.1]
GH36 (1): KOX_07045 [AEX03139.1]
GH37 (2): KOX_05310 (TreF) [AEX02799.1]; KOX_23470 (TreA) [AEX06410.1]
GH42 (2): KOX_12915 [AEX04309.1]; KOX_09055 [AEX03537.1]
GH43 (1): KOX_11025 [AEX03931.1]
GH43+CBM91 (2): KOX_18880 [AEX05498.1]; KOX_03345 [AEX02408.1]
GH53 (1): KOX_12910 [AEX04308.1]
GH63 (1): KOX_03260 [AEX02391.1]
GH77 (1): KOX_04675 (MalQ) [AEX02672.1]
GH78 (1): α-1,6-L-rhamnosidase (Rha; KoRha; KOX_19945) [AEX05711.1]
GH88 (1): KOX_16335 [AEX04989.1]
GH91 (1): KOX_07155 [AEX03161.1]
GH102 (1): KOX_01335 (MltA) [AEX02012.1]
GH103 (1): KOX_00570 [AEX01861.1]
GH105 (2): KOX_23995 [AEX06515.1]; KOX_27175 [AEX07142.1]
GH108 (2): KOX_19105 [AEX05543.1]; KOX_10485 [AEX03823.1]
GH127 (1): KOX_05730 [AEX02879.1]
GH186 (2): KOX_17140 (MdoG) [AEX05150.1]; KOX_19635 (MdoD) [AEX05649.1]
GHnc (3): KOX_05650 [AEX02865.1]; KOX_24555 [AEX06626.1]; KOX_17310 [AEX05184.1]
GT2 (14): KOX_11790 [AEX04084.1]; KOX_05460 [AEX02827.1]; KOX_05000 [AEX02737.1]; KOX_17145 [AEX05151.1]; KOX_05920 [AEX02917.1]; KOX_05910 [AEX02915.1]; KOX_05075 [AEX02752.1]; KOX_05400 (BcsA) [AEX02815.1]; KOX_05845 [AEX02902.1]; KOX_24220 [AEX06559.1]; KOX_25070 [AEX06729.1]; KOX_25080 [AEX06731.1]; KOX_25165 [AEX06746.1]; KOX_25185 (fragment) [AEX06750.1]
GT4 (7): KOX_05905 [AEX02914.1]; KOX_05900 [AEX02913.1]; KOX_11785 [AEX04083.1]; KOX_11780 [AEX04082.1]; KOX_16260 [AEX04974.1]; KOX_25075 [AEX06730.1]; KOX_25160 (probable fragment) [AEX06745.1]
GT5 (1): KOX_04720 (GlgA) [AEX02681.1]
GT9 (5): KOX_05865 [AEX02906.1]; KOX_05895 [AEX02912.1]; KOX_05870 [AEX02907.1]; KOX_05885 [AEX02910.1]; KOX_17955 [AEX05313.1]
GT14 (1): KOX_25170 [AEX06747.1]
GT19 (1): KOX_11510 (LpxB) [AEX04028.1]
GT20 (1): KOX_24010 [AEX06518.1]
GT26 (1): KOX_07600 [AEX03248.1]
GT28 (1): KOX_10925 (MurG) [AEX03911.1]
GT30 (1): KOX_05915 [AEX02916.1]
GT35 (2): KOX_04715 [AEX02680.1]; KOX_04680 [AEX02673.1]
GT51 (4): KOX_04640 (MrcA) [AEX02665.1]; KOX_27295 [AEX07165.1]; KOX_03840 (MtgA) [AEX02507.1]; KOX_11340 (MrcB) [AEX03994.1]
GT56 (1): KOX_07590 [AEX03246.1]
GT73 (1): KOX_05875 [AEX02908.1]
GT83 (1): KOX_05060 (ArnT) [AEX02749.1]
GT84+GH189+GH94 (1): KOX_02275 [AEX02196.1]
GT111+GT8 (1): KOX_25090 [AEX06733.1]
GT119 (2): KOX_10920 [AEX03910.1]; KOX_14225 [AEX04569.1]
GT120 (1): KOX_07595 [AEX03247.1]
GT121 (1): KOX_05880 [AEX02909.1]
GTnc (1): KOX_25180 [AEX06749.1]
PL2 (1): KOX_16835 [AEX05089.1]
PL9 (1): KOX_06695 [AEX03069.1]
PL17 (1): KOX_23615 [AEX06439.1]
PL22 (2): KOX_01790 [AEX02103.1]; KOX_01755 [AEX02096.1]
PL38 (2): KOX_23610 [AEX06438.1]; KOX_23585 [AEX06433.1]
CE4 (1): KOX_16775 [AEX05077.1]
CE8 (2): KOX_14875 [AEX04699.1]; KOX_19780 [AEX05678.1]
CE9 (1): KOX_14355 (NagA) [AEX04595.1]
CE11 (1): KOX_10955 (LpxC) [AEX03917.1]
AA10+CBM73 (1): KOX_09280 (fragment) [AEX03582.1]
CBM34+GH13 (1): KOX_12475 [AEX04221.1]
CBM41+CBM48+GH13 (1): KOX_11320 [AEX03990.1]
CBM48+GH13 (4): KOX_04730 [AEX02683.1]; KOX_04735 [AEX02684.1]; KOX_20440 [AEX05810.1]; KOX_20450 [AEX05812.1]
CBM50 (4): KOX_20665 [AEX05853.1]; KOX_01035 (NlpD) [AEX01952.1]; KOX_02340 [AEX02209.1]; KOX_23900 [AEX06496.1]